One subsystem of EMBL GEMs Methylosarcina fibrata AML C10, a genome-scale metabolic model of Methylosarcina fibrata AML C10: 3 reactions and 3 genes.
The model file names no subsystems; reactions are grouped by the subsystem or pathway that their identifiers have in BiGG, VMH, KEGG or MetaCyc, so a group may be only a fragment of its pathway.

reaction | equation | compartment | EC | gene rule | PMID
Choline dehydrogenase | Choline + NAD+ => Betaine aldehyde + H+ + NADH | cytosol | 1.1.1.1 | WP_020562006.1 or WP_020562014.1 | -
D amino acid oxidase | D-Alanine + H2O + O2 => Hydrogen peroxide + Ammonium + Pyruvate | cytosol | 1.4.3.3 | WP_020563334.1 | -
G glutamyltransferase | L-Alanine + Reduced glutathione => Cys-Gly + 5 L Glutamyl L alanine | cytosol | 2.3.2.2 | - | -

Subsystem: Other Amino Acid Metabolism